One subsystem of AGORA2 Rothia mucilaginosa M508, a genome-scale metabolic model of Rothia mucilaginosa M508, version 2.01: 5 reactions and 8 genes.

1. thiol-containing-reductant:hydroperoxide oxidoreductase
   2 Aryl thiol + Hydroperoxide <=> H2O + alcohol + Oxidized thiol-containing reductant (R-S-S-R)  (cytosol)
   Genes: WP_005505514.1

2. 2-mercaptoethanesulfonate,acetoacetate:NADP+ oxidoreductase
   Acetoacetate + Coenzyme M + NADP+ <=> CO2 + NADPH + 2-(2-Oxopropylthio)ethanesulfonate  (cytosol)
   Genes: WP_005504068.1

3. S-Methyl-3-phospho-1-thio-D-glycerate phosphohydrolase
   H2O + S-Methyl-3-phospho-1-thio-D-glycerate <=> H+ + S-Methyl-1-thio-D-glycerate + phosphate  (cytosol)
   Genes: WP_005504570.1 or WP_044146067.1

4. Thioredoxin reductase (EC 1.8.1.9)
   H+ + NADPH + Oxidized thioredoxin <=> NADP+ + Reduced thioredoxin  (cytosol)
   Genes: HMPREF0737_RS00065

5. Thiosulfate thiol sulfurtransferase
   2 Reduced glutathione + thiosulfate(2-) <=> Oxidized glutathione + Hydrogen sulfide + Sulfite  (cytosol)
   Genes: WP_005505352.1 or WP_005506959.1 or HMPREF0737_RS03185

Subsystem: Sulfur metabolism